Lysosome - Hymenobacter taeanensis
KEGG pathway hts04142
Organism: Hymenobacter taeanensis (Prokaryotes > Bacteria > Bacteroidota > Hymenobacter)
The steps and any description are KEGG's general ones. This genome's genes are matched to them by orthology.
Class: Cellular Processes > Transport and catabolism

[Genes]
HMJ29_07055: SUMF1/EgtB/PvdO family nonheme iron enzyme [K13444; EC 1.8.3.7]
HMJ29_13640: glycoside hydrolase family 30 protein [K01201; EC 3.2.1.45]
HMJ29_13645: glucosylceramidase [K01201; EC 3.2.1.45]
HMJ29_13655: glucosylceramidase [K01201; EC 3.2.1.45]
HMJ29_18970: glycoside hydrolase family 30 protein [K01201; EC 3.2.1.45]
HMJ29_15305: beta-glucuronidase [K01195; EC 3.2.1.31]
HMJ29_01855: family 20 glycosylhydrolase [K12373; EC 3.2.1.52]
HMJ29_04940: N(4)-(beta-N-acetylglucosaminyl)-L-asparaginase [K01444; EC 3.5.1.26]
